Glutathione metabolism in Maribacter hydrothermalis

Class: Sulfur metabolism. Proteins placed by automatic annotation (unreviewed entries).

Member: glutathione gamma-glutamate hydrolase (EC 3.4.19.13); gamma-glutamyltransferase (EC 2.3.2.2). Genes: A9200_04265 (A0A1B7Z875)
  glutathione + H2O = L-cysteinylglycine + L-glutamate [RHEA:28807]
  an S-substituted glutathione + H2O = an S-substituted L-cysteinylglycine + L-glutamate [RHEA:59468]
  an N-terminal (5-L-glutamyl)-[peptide] + an alpha-amino acid = 5-L-glutamyl amino acid + an N-terminal L-alpha-aminoacyl-[peptide] [RHEA:23904]
Member: glutathione gamma-glutamate hydrolase (EC 3.4.19.13); gamma-glutamyltransferase (EC 2.3.2.2). Genes: A9200_04555 (A0A1B7Z897)
  an S-substituted glutathione + H2O = an S-substituted L-cysteinylglycine + L-glutamate [RHEA:59468]
  glutathione + H2O = L-cysteinylglycine + L-glutamate [RHEA:28807]
  an N-terminal (5-L-glutamyl)-[peptide] + an alpha-amino acid = 5-L-glutamyl amino acid + an N-terminal L-alpha-aminoacyl-[peptide] [RHEA:23904]
